# Peroxisome - Pseudomonas eucalypticola
KEGG pathway pez04146
Organism: Pseudomonas eucalypticola (Prokaryotes > Bacteria > other Gammaproteobacteria > Pseudomonas)
Derived from the reference map by orthology, which does not show that the pathway is active here.
Class: Cellular Processes > Transport and catabolism

[Genes]
* HWQ56_06405: long-chain-fatty-acid--CoA ligase [K01897; EC 6.2.1.3]
* HWQ56_06415: long-chain fatty acid--CoA ligase [K01897; EC 6.2.1.3]
* nudC (HWQ56_18010): NAD(+) diphosphatase [K03426; EC 3.6.1.22]
* HWQ56_09605: NADP-dependent isocitrate dehydrogenase [K00031; EC 1.1.1.42]
* icd (HWQ56_09610): NADP-dependent isocitrate dehydrogenase [K00031; EC 1.1.1.42]
* HWQ56_11005: hydroxymethylglutaryl-CoA lyase [K01640; EC 4.1.3.4]
* HWQ56_17900: hydroxymethylglutaryl-CoA lyase [K01640; EC 4.1.3.4]
* katE (HWQ56_00375): catalase HPII [K03781; EC 1.11.1.6]
* HWQ56_15770: catalase [K03781; EC 1.11.1.6]
* HWQ56_17815: catalase family peroxidase [K03781; EC 1.11.1.6]
* HWQ56_25755: catalase [K03781; EC 1.11.1.6]
* HWQ56_23815: superoxide dismutase [Fe] [K04564; EC 1.15.1.1]
* HWQ56_24265: superoxide dismutase [K04564; EC 1.15.1.1]
